Rhodococcus qingshengii RL1
===========================

Carbohydrate-active enzymes of this genome, by CAZy family (locus or protein name [GenBank protein]).
Taxonomy ID: 334542
Lineage: cellular organisms; Bacteria; Bacillati; Actinomycetota; Actinomycetes; Mycobacteriales; Nocardiaceae; Rhodococcus; Rhodococcus erythropolis group
Glycoside Hydrolases (GH) in 38 proteins; GlycosylTransferases (GT) in 54 proteins; Carbohydrate Esterases (CE) in 9 proteins; Carbohydrate-Binding Modules (CBM) in 7 proteins

GH1
  D6M20_08880 [QEM31121.1]
  D6M20_11475 [QEM27338.1]
GH2
  D6M20_04545 [QEM26113.1]
GH3
  D6M20_19645 [QEM28836.1]
  D6M20_07105 [QEM26554.1]
GH5
  D6M20_12385 [QEM27507.1]
  D6M20_26540 [QEM30080.1]
GH13
  D6M20_06605 [QEM26472.1]
  D6M20_07005 [QEM26539.1]
  D6M20_08625 (TreY) [QEM26832.1]
GH15
  D6M20_07360 [QEM26603.1]
  D6M20_21255 (OtsB) [QEM29133.1]
GH23
  D6M20_02470 [QEM25724.1]
  D6M20_02475 [QEM25725.1]
GH25
  D6M20_25205 [QEM29842.1]
GH43
  D6M20_23500 [QEM31327.1]
GH57
  D6M20_13515 [QEM31197.1]
GH63
  D6M20_25200 [QEM29841.1]
GH71
  D6M20_04625 [QEM26128.1]
  D6M20_21180 [QEM29118.1]
GH76
  D6M20_17990 [QEM28530.1]
GH183
  D6M20_27720 [QEM30302.1]
  D6M20_27680 [QEM30295.1]
  D6M20_06840 [QEM31091.1]
GHnc
  D6M20_18540 [QEM28632.1]
  D6M20_13955 [QEM27783.1]
  D6M20_05320 [QEM26249.1]
  D6M20_05325 [QEM26250.1]
  D6M20_02850 [QEM25803.1]
  D6M20_04660 [QEM26134.1]
  D6M20_04795 [QEM26155.1]
  D6M20_20680 [QEM29022.1]
  D6M20_05090 [QEM26208.1]
GHnc+CBM50
  D6M20_11195 [QEM27293.1]
GT1
  D6M20_12000 [QEM27434.1]
  D6M20_19945 [QEM28887.1]
GT2
  D6M20_14375 [QEM27857.1]
  D6M20_18490 [QEM28624.1]
  D6M20_20180 [QEM28930.1]
  D6M20_18485 [QEM28623.1]
  D6M20_15985 (MftF) [QEM28155.1]
  D6M20_18525 [QEM28629.1]
  D6M20_13105 [QEM27633.1]
  D6M20_15890 [QEM28137.1]
  D6M20_18430 [QEM28613.1]
  D6M20_07630 [QEM26655.1]
  D6M20_23760 [QEM29578.1]
  D6M20_23595 [QEM29546.1]
  D6M20_23580 [QEM29544.1]
GT4
  D6M20_16505 [QEM31240.1]
  D6M20_16935 (MshA) [QEM31242.1]
  D6M20_18510 [QEM31261.1]
  D6M20_18425 [QEM28612.1]
  D6M20_18440 [QEM28615.1]
  D6M20_13520 [QEM27707.1]
  D6M20_18495 [QEM28625.1]
  D6M20_19695 [QEM28844.1]
  D6M20_11410 [QEM27331.1]
  D6M20_17110 [QEM28364.1]
  D6M20_08230 [QEM26759.1]
  D6M20_05280 (GlgA) [QEM26243.1]
  D6M20_01140 [QEM25479.1]
  D6M20_04590 [QEM26121.1]
  D6M20_04570 [QEM26117.1]
GT20
  D6M20_20345 [QEM31288.1]
  D6M20_18635 [QEM28650.1]
GT26
  D6M20_18420 [QEM28611.1]
GT28
  D6M20_08395 (MurG) [QEM26790.1]
GT35
  D6M20_06610 [QEM26473.1]
GT39
  D6M20_04185 [QEM31048.1]
GT51
  D6M20_22480 [QEM31314.1]
  D6M20_00160 [QEM25633.1]
  D6M20_25400 [QEM29877.1]
  D6M20_25695 [QEM29932.1]
GT53
  D6M20_08885 [QEM31122.1]
  D6M20_23685 [QEM29563.1]
  D6M20_23690 [QEM29564.1]
GT81
  D6M20_05255 [QEM26238.1]
GT83
  D6M20_23590 [QEM31330.1]
GT85
  D6M20_23650 [QEM31331.1]
GT87
  D6M20_16145 [QEM28186.1]
  D6M20_10915 [QEM27242.1]
  D6M20_22925 [QEM29434.1]
GT89
  D6M20_23745 [QEM29575.1]
GT119
  D6M20_08390 (FtsW) [QEM26789.1]
  D6M20_31010 (FtsW) [QEM31422.1]
  D6M20_24675 [QEM29744.1]
GTnc
  D6M20_18725 [QEM28668.1]
CE1
  D6M20_07995 [QEM31105.1]
  D6M20_23735 [QEM29573.1]
  D6M20_27980 [QEM30348.1]
  D6M20_23740 [QEM29574.1]
CE4
  D6M20_31060 (PuuE) [QEM30919.1]
CE9
  D6M20_20430 [QEM28976.1]
  D6M20_06245 [QEM26408.1]
CE14
  D6M20_04810 (McA) [QEM31058.1]
  D6M20_05140 (MshB) [QEM26217.1]
CBM48+GH13
  D6M20_13565 (GlgX) [QEM27716.1]
  D6M20_06600 (GlgB) [QEM26471.1]
  D6M20_08630 (GlgX) [QEM26833.1]
  D6M20_08540 (TreZ) [QEM26816.1]
CBM50
  D6M20_18875 [QEM31264.1]
  D6M20_06020 [QEM26369.1]